MapMan bin: Cell cycle organisation > mitosis and meiosis > meiotic recombination > meiotic double strand break initiation > accessory protein (PRD1/MEI1)
Species: Oryza alta
Database: MapMan bin assignment (PLAZA 5.0)
Identifier: 13.3.5.2.2
Parent bin: Cell cycle organisation > mitosis and meiosis > meiotic recombination > meiotic double strand break initiation

Genes assigned to this bin (2):
- GWHGAZTO029013
- GWHGAZTO078661
